UMP biosynthesis via de novo pathway in Vigna angularis var. angularis

Class: Pyrimidine metabolism. Proteins placed by automatic annotation (unreviewed entries).

Sub-pathway: (S)-dihydroorotate from bicarbonate
Step 1 of 3: carbamoyl-phosphate synthase (ammonia) (EC 6.3.4.16). Genes: Vigan.07G058300 (VIGAN_07058300, A0A0S3SGF1)
  hydrogencarbonate + NH4(+) + 2 ATP = carbamoyl phosphate + 2 ADP + phosphate + 2 H(+) [RHEA:18029]
Step 2 of 3: aspartate carbamoyltransferase (EC 2.1.3.2). Genes: Vigan.03G028100 (VIGAN_03028100, A0A0S3RJ68)
  carbamoyl phosphate + L-aspartate = N-carbamoyl-L-aspartate + phosphate + H(+) [RHEA:20013]
Step 3 of 3: dihydroorotase (EC 3.5.2.3). Genes: Vigan.06G132900 (VIGAN_06132900, A0A0S3SBH1)
  (S)-dihydroorotate + H2O = N-carbamoyl-L-aspartate + H(+) [RHEA:24296]

Sub-pathway: orotate from (S)-dihydroorotate (quinone route)
Step 1 of 1: dihydroorotate dehydrogenase (quinone) (EC 1.3.5.2). Genes: Vigan.08G016400 (VIGAN_08016400, A0A0S3SLJ6)
  (S)-dihydroorotate + a quinone = orotate + a quinol [RHEA:30187]

Sub-pathway: UMP from orotate
Step 2 of 2: orotidine-5'-phosphate decarboxylase (EC 4.1.1.23); orotate phosphoribosyltransferase (EC 2.4.2.10). Genes: Vigan.06G017500 (VIGAN_06017500, A0A0S3S910), Vigan.07G235300 (VIGAN_07235300, A0A0S3SKX3)
  orotidine 5'-phosphate + H(+) = UMP + CO2 [RHEA:11596]
  orotidine 5'-phosphate + diphosphate = orotate + 5-phospho-alpha-D-ribose 1-diphosphate [RHEA:10380]
